Organism: Hordeum vulgare
Source: MapMan bin assignment (PLAZA 5.0)

Genes assigned to this bin (5):
Horvu_MOREX_1H01G243600, Horvu_MOREX_2H01G530200, Horvu_MOREX_5H01G394100, Horvu_MOREX_6H01G339800, Horvu_MOREX_6H01G573400

MapMan bin: Cell wall organisation > cutin and suberin > cutin polyester biosynthesis > cutin synthase (CD)
Identifier: 21.9.5.2
Parent bin: Cell wall organisation > cutin and suberin > cutin polyester biosynthesis
